Tricarboxylic acid cycle in Fusarium ambrosium

Class: Carbohydrate metabolism. Proteins placed by automatic annotation (unreviewed entries).

Sub-pathway: succinate from succinyl-CoA (ligase route)
Step 1 of 1: succinate--CoA ligase (ADP-forming) (EC 6.2.1.5). Genes: CDV31_005639 (A0A428UHY4), CDV31_005028 (A0A428UMC2)
  succinate + ATP + CoA = succinyl-CoA + ADP + phosphate [RHEA:17661]

Sub-pathway: fumarate from succinate (eukaryal route)
Step 1 of 1: succinate dehydrogenase (EC 1.3.5.1). Genes: CDV31_001412 (A0A428UZS3)
  a quinone + succinate = fumarate + a quinol [RHEA:40523]

Not placed at a step:
Other members. Genes: CDV31_015975 (A0A428SGF5)
